L-leucine degradation in Verticillium dahliae VdLs.17

Class: Amino-acid degradation. Proteins placed by automatic annotation (unreviewed entries).

Sub-pathway: (S)-3-hydroxy-3-methylglutaryl-CoA from 3-isovaleryl-CoA
Step 2 of 3: methylcrotonoyl-CoA carboxylase (EC 6.4.1.4). Genes: VDAG_01921 (G2WWD5)
  3-methylbut-2-enoyl-CoA + hydrogencarbonate + ATP = 3-methyl-(2E)-glutaconyl-CoA + ADP + phosphate + H(+) [RHEA:13589]
